TRNA-queuosine biosynthesis in Tolumonas osonensis

Class: tRNA modification. Proteins placed by automatic annotation (unreviewed entries).

Member: preQ1 synthase (EC 1.7.1.13). Genes: queF (HNR75_000268, A0A841GLN1)
  7-aminomethyl-7-carbaguanine + 2 NADP(+) = 7-cyano-7-carbaguanine + 2 NADPH + 3 H(+) [RHEA:13409]
Member: tRNA-guanosine(34) preQ1 transglycosylase (EC 2.4.2.29). Genes: tgt (HNR75_001985, A0A841GL70)
  7-aminomethyl-7-carbaguanine + guanosine(34) in tRNA = 7-aminomethyl-7-carbaguanosine(34) in tRNA + guanine [RHEA:24104]
Member: S-adenosylmethionine:tRNA ribosyltransferase-isomerase (EC 2.4.99.17). Genes: queA (HNR75_001984, A0A841GA95)
  7-aminomethyl-7-carbaguanosine(34) in tRNA + S-adenosyl-L-methionine = epoxyqueuosine(34) in tRNA + adenine + L-methionine + 2 H(+) [RHEA:32155]
Member: epoxyqueuosine reductase (EC 1.17.99.6). Genes: queG (HNR75_001522, A0A841GG22)
  epoxyqueuosine(34) in tRNA + AH2 = queuosine(34) in tRNA + A + H2O [RHEA:32159]
